OMERI01G04420 targets (part 5 of 5)
Oryza meridionalis, PlantRegMap

Method: promoter scan with the factor's binding motif, no further support

Genes with the motif in their promoter, continued:
OMERI11G09080, OMERI01G19220, OMERI04G12390, OMERI07G05630, OMERI06G15020, OMERI10G08040, OMERI12G05100, OMERI04G23910, OMERI04G13760, OMERI03G36380, OMERI01G32950, OMERI05G14080, OMERI06G02900, OMERI02G21510, OMERI02G34200, OMERI03G27040, OMERI01G06350, OMERI01G40500, OMERI08G10690, OMERI12G05560, OMERI07G22360, OMERI07G06110, OMERI06G00150, OMERI05G10090, OMERI02G08950,
OMERI04G20240, OMERI05G08970, OMERI05G05950, OMERI11G03940, OMERI07G11050, OMERI01G09200, OMERI10G10890, OMERI03G34390, OMERI08G04850, OMERI01G27150, OMERI02G30260, OMERI06G25780, OMERI01G30660, OMERI01G38790, OMERI04G03170, OMERI03G03710, OMERI12G12990, OMERI07G05400, OMERI11G07670, OMERI06G16170, OMERI02G16520, OMERI03G07860, OMERI08G04790, OMERI01G37650, OMERI11G05060,
OMERI10G03560, OMERI02G33280, OMERI10G01440, OMERI05G02810, OMERI12G04610, OMERI04G05640, OMERI07G05860, OMERI06G03570, OMERI09G10580, OMERI05G06440, OMERI05G09350, OMERI10G08530, OMERI04G00480, OMERI06G00210, OMERI03G11970, OMERI05G10970, OMERI10G06940, OMERI06G07750, OMERI07G00960, OMERI08G05460, OMERI06G02080, OMERI06G12960, OMERI06G15130, NCRNA_1925, OMERI07G06550,
OMERI01G41180, OMERI10G02140, OMERI03G20910, OMERI02G04090, OMERI11G00690, OMERI03G11540, OMERI02G05460, OMERI07G15150, OMERI02G18600, OMERI08G14060, OMERI07G01830, OMERI09G08030, OMERI06G11570, OMERI07G18420, OMERI09G11940, OMERI10G05850, OMERI02G00110, OMERI09G15030, OMERI01G38130, OMERI03G22720, OMERI01G16450, OMERI03G18960, OMERI05G13960, OMERI10G07690, OMERI02G17390,
OMERI05G18700, OMERI09G04650, OMERI09G12740, OMERI10G05110, OMERI06G05130, OMERI07G08110, OMERI07G15740, OMERI07G02310, OMERI04G03980, OMERI03G29570, OMERI02G25580, OMERI05G22770, OMERI06G26240, OMERI05G18180, OMERI10G13780, OMERI09G13200, NCRNA_6761, OMERI01G32880, OMERI03G00860, OMERI05G14970, OMERI08G00450, OMERI07G14680, OMERI06G26230, OMERI08G10170, OMERI01G29150,
OMERI01G16150, OMERI03G02960, OMERI10G12840, OMERI03G16700, OMERI09G00230, OMERI08G02560, OMERI05G14690, OMERI09G06320, OMERI06G08270, OMERI03G19350, OMERI08G02970, OMERI08G17410, OMERI07G17140, OMERI02G01650, OMERI06G27740, OMERI09G09540, OMERI01G22960, OMERI07G16090, OMERI10G09200, OMERI03G07660, OMERI01G07420, TRNA_405, OMERI01G13560, OMERI06G04020, OMERI06G01880,
OMERI09G13190, NCRNA_7008, OMERI11G05470, OMERI02G10760, OMERI05G16730, OMERI11G00590, OMERI11G06430, OMERI03G01590, OMERI09G08650, OMERI06G23190, OMERI06G27220, OMERI11G08080, OMERI06G04330, OMERI02G05440, OMERI01G19630, TRNA_342, TRNA_100, OMERI06G21040, OMERI08G16570, OMERI06G12600, OMERI10G02420, OMERI02G11000, OMERI04G07230, OMERI03G23880, OMERI09G06060,
OMERI02G12350, OMERI02G04000, NCRNA_17, OMERI06G20150, OMERI09G07380, OMERI03G14170, OMERI02G19670, OMERI01G35080, OMERI07G23820, OMERI06G03440, OMERI02G07730, OMERI08G05210, OMERI06G25120, OMERI05G22590, OMERI02G20140, OMERI10G12890, OMERI12G02840, OMERI02G26350, OMERI02G26150, OMERI01G11940, OMERI11G07050, OMERI02G08140, OMERI07G01010, OMERI02G29880, OMERI03G15870,
OMERI10G14180, OMERI07G19370, OMERI08G01690, OMERI02G08770, OMERI11G00670, OMERI01G10040, OMERI09G02560, OMERI12G14730, OMERI12G07570, OMERI12G14370, OMERI05G01150, OMERI03G37530, OMERI02G29320, OMERI06G24950, OMERI01G34020, OMERI05G01900, OMERI04G05630, OMERI04G11760, OMERI05G21490, OMERI02G36070, OMERI02G16490, OMERI06G22780, OMERI08G09270, OMERI02G10800, OMERI10G00050,
OMERI03G11570, OMERI05G12650, OMERI12G09520, OMERI11G15320, OMERI10G11600, OMERI03G26350, OMERI12G08310, OMERI06G02610, OMERI07G07720, OMERI05G19080, OMERI08G12540, OMERI06G09220, OMERI01G35310, OMERI12G11530, OMERI03G27480, OMERI11G08500, OMERI01G09250, OMERI05G12050, OMERI11G04400, OMERI01G10430, OMERI06G09150, OMERI03G23280, OMERI08G01260, OMERI10G09530, OMERI07G08320,
OMERI07G22760, OMERI03G22340, OMERI07G18880, OMERI07G01510, OMERI02G09950, OMERI01G25770, OMERI01G05770, OMERI09G03270, OMERI11G07590, OMERI12G07010, OMERI05G16660, OMERI02G03150, OMERI08G13890, OMERI08G09650, OMERI11G12730, OMERI12G11840, OMERI04G01310, OMERI05G22630, OMERI03G14750, OMERI12G01760, OMERI03G23940, OMERI12G12830, OMERI11G02640, OMERI03G35600, OMERI02G06350,
OMERI07G10140, OMERI07G02140, OMERI08G05930, OMERI10G08580, OMERI03G07090, OMERI03G12520, OMERI10G11970, OMERI03G22880, OMERI07G21440, NCRNA_347, OMERI03G28140, OMERI03G34130, OMERI06G13390, OMERI02G20510, OMERI07G04960, OMERI01G18690, OMERI08G10880, OMERI01G30870, OMERI06G13490, OMERI07G07510, OMERI08G15640, OMERI01G16940, OMERI11G10670, OMERI07G21520, OMERI03G12100,
OMERI06G25610, OMERI09G13720, OMERI04G25600, OMERI03G22280, OMERI10G13620, OMERI05G20490, OMERI01G07090, OMERI07G01440, OMERI09G06890, OMERI06G21590, OMERI10G11850, OMERI09G12470, OMERI08G17800, OMERI01G32890, OMERI02G01220, OMERI01G01740, OMERI08G15700, OMERI11G16040, OMERI07G08720, OMERI04G06240, NCRNA_1654, OMERI08G09820, OMERI07G22460, OMERI03G24540, OMERI11G03770,
OMERI11G06560, OMERI09G14760, OMERI08G05490, OMERI06G14970, OMERI04G11530, OMERI01G36060, OMERI11G02620, OMERI04G07780, OMERI03G01520, OMERI01G27000, OMERI02G35250, OMERI06G26450, OMERI07G22910, OMERI07G01420, OMERI08G07020, OMERI01G31810, OMERI01G22440, OMERI03G37240, OMERI05G23080, OMERI08G09590, OMERI06G16000, OMERI04G20710, OMERI02G29980, OMERI10G06090, OMERI05G11310,
OMERI07G12730, NCRNA_1167, OMERI02G25390, OMERI11G04710, OMERI10G11890, NCRNA_887, OMERI11G17340, OMERI10G10680, OMERI09G05520, OMERI11G05290, OMERI08G10740, OMERI03G24960, OMERI06G24410, OMERI01G41490, OMERI04G06650, OMERI11G10930, OMERI03G08950, OMERI01G36360, OMERI04G12960, OMERI05G22090, OMERI01G39230, OMERI11G18000, OMERI02G35040, OMERI03G18040, OMERI07G02020,
OMERI02G07000, OMERI06G15700, OMERI01G07220, OMERI11G02580, OMERI01G06300, OMERI05G03560, OMERI04G23060, OMERI01G09130, OMERI03G10350, OMERI03G37250, OMERI10G05310, OMERI09G05690, OMERI03G02070, OMERI04G25970, OMERI03G19860, OMERI02G17830, OMERI08G16130, OMERI01G05510, OMERI10G03270, OMERI03G26650, OMERI02G34000, OMERI01G16040, OMERI04G04440, OMERI01G00230, OMERI10G07730,
OMERI01G06680, OMERI06G26390, OMERI03G06120, OMERI04G05030, OMERI03G03210, OMERI01G19930, OMERI12G13820, OMERI09G12120, OMERI07G23030, OMERI04G00900, OMERI03G13460, OMERI05G21050, OMERI10G06670, OMERI07G21300, OMERI02G29340, OMERI05G24120, OMERI12G12540, OMERI08G03180, OMERI03G24900, OMERI02G02970, OMERI05G09890, OMERI05G14680, OMERI01G21450, OMERI11G01200, OMERI01G33010,
OMERI04G09430, OMERI04G11280, OMERI09G08300, OMERI03G16920, OMERI01G36850, OMERI01G12560, OMERI02G21160, OMERI01G04760, OMERI11G01140, OMERI01G28380, OMERI03G30540, OMERI07G00370, OMERI01G10210, NCRNA_777, OMERI05G15320, OMERI03G32850, OMERI05G12850, OMERI07G20780, OMERI04G22120, OMERI03G31210, OMERI04G03330, OMERI03G21920, OMERI06G02750, NCRNA_772, OMERI11G08730,
OMERI05G20620, OMERI09G11530, OMERI08G15250, OMERI03G00160, OMERI11G01050, OMERI01G17080, OMERI06G21200, OMERI10G09310, OMERI03G31450, OMERI03G30960, OMERI04G21370, OMERI03G19300, OMERI06G25360, OMERI06G03080, OMERI06G01990, OMERI04G05510, OMERI11G00400, OMERI11G12520, OMERI01G32270, OMERI02G04380, OMERI07G01240, OMERI04G01410, OMERI03G31180, OMERI06G02640, OMERI12G01160,
OMERI06G12980, OMERI03G11600, OMERI03G22780, OMERI05G20510, OMERI01G24390, OMERI12G01030, OMERI01G26220, OMERI01G35840, OMERI11G14370, OMERI01G36500, OMERI01G18310, OMERI07G11240, OMERI03G02830, OMERI03G07700, OMERI07G16420, OMERI01G11580, OMERI07G02280, NCRNA_914, OMERI05G05590, OMERI07G22400, OMERI03G14130, OMERI01G13340, OMERI02G14730, OMERI11G16650, OMERI08G03610,
OMERI03G14450, OMERI02G05760, OMERI06G16090, OMERI04G19510, OMERI07G04900, OMERI03G16260, OMERI02G29070, OMERI06G27420, OMERI01G12420, OMERI04G00020, OMERI03G03010, OMERI05G03070, OMERI08G03060, OMERI01G21340, OMERI06G12810, OMERI11G08700, OMERI09G01910, OMERI10G06170, OMERI06G26380, OMERI03G35070, OMERI06G10160, OMERI11G12880, OMERI06G12240, OMERI04G14350, OMERI05G05100,
OMERI10G08400, OMERI08G07170, OMERI06G08180, OMERI03G24440, OMERI11G04650, OMERI03G30420, OMERI03G02820, OMERI11G12400, OMERI08G02200, OMERI06G15710, OMERI06G07710, OMERI03G30520, OMERI12G05050, OMERI12G13370, OMERI10G04390, OMERI03G27720, OMERI05G14160, OMERI06G06970, OMERI03G31580, OMERI01G12030, OMERI06G06600, OMERI04G20250, OMERI05G23840, OMERI10G11990, OMERI12G10450,
OMERI12G09140, OMERI09G06540, OMERI05G03930, OMERI02G29480, OMERI06G07250, OMERI03G27760, OMERI01G33390, OMERI03G09800, OMERI03G29890, OMERI08G14720, OMERI04G23770, OMERI07G22770, OMERI04G15910, OMERI09G13210, OMERI03G07030, OMERI01G24540, OMERI09G13330, OMERI05G22270, OMERI01G38310, OMERI12G11440, OMERI08G12180, OMERI09G05790, NCRNA_1154, OMERI04G07960, OMERI02G12960,
OMERI03G18950, OMERI06G12280, OMERI03G31620, OMERI01G31390, OMERI10G11180, OMERI08G16520, NCRNA_904, OMERI01G33750, OMERI11G02720, OMERI04G00310, OMERI05G18220, OMERI07G23470, OMERI06G02300, OMERI07G18320, OMERI10G10100, NCRNA_1291, OMERI08G07320, OMERI06G21900, OMERI03G31080, TRNA_265, OMERI12G08850, OMERI08G18590, OMERI02G35210, OMERI04G15450, OMERI12G04470,
OMERI03G31470, OMERI11G01040, OMERI05G01450, OMERI11G09340, OMERI01G39880, OMERI08G03340, OMERI06G16720, OMERI07G17250, OMERI06G05640, OMERI12G06400, OMERI09G10400, OMERI05G01940, OMERI02G21380, OMERI04G07870, OMERI04G15400, OMERI04G15000, OMERI01G14090, OMERI12G06380, OMERI02G23830, OMERI01G05760, OMERI05G08860, OMERI06G15050, OMERI11G01100, OMERI12G05180, OMERI01G29660,
OMERI07G17320, OMERI03G13390, OMERI06G17910, OMERI07G23850, OMERI07G14380, OMERI01G08530, OMERI01G02670, OMERI08G10340, OMERI05G21240, OMERI03G11640, OMERI11G00930, OMERI05G18120, OMERI05G05380, OMERI12G12750, OMERI08G03390, OMERI05G19590, OMERI04G24560, OMERI05G12930, OMERI10G05910, OMERI02G18550, OMERI04G22570, OMERI03G04630, OMERI05G07320, OMERI03G29380, OMERI06G17320,
OMERI11G16010, OMERI07G12410, OMERI10G03860, OMERI05G15500, OMERI08G02710, OMERI03G31310, OMERI11G14290, OMERI11G01380, OMERI03G35390, OMERI01G25890, OMERI02G08130, OMERI01G01910, OMERI05G10320, OMERI02G14570, OMERI12G11040, OMERI08G10470, OMERI03G07150, OMERI05G11180, OMERI12G10730, OMERI03G11490, OMERI06G07280, OMERI07G18150, OMERI01G32660, OMERI11G10180, OMERI04G25690,
OMERI07G01330, OMERI01G21380, OMERI03G14910, OMERI02G35740, OMERI02G04310, OMERI05G12750, OMERI03G02530, OMERI02G25880, OMERI12G06340, OMERI04G18160, OMERI07G21650, OMERI01G18300, OMERI05G19500, OMERI12G13000, OMERI02G31400, OMERI02G12670, OMERI01G28330, OMERI02G29500, OMERI04G12900, OMERI02G11170, OMERI01G38210, OMERI06G27630, OMERI03G15690, OMERI12G02920, OMERI02G13460,
OMERI08G11600, OMERI09G02320, OMERI06G01590, OMERI03G19220, OMERI04G23400, OMERI02G01960, OMERI03G31890, OMERI10G07370, NCRNA_1673, OMERI02G16960, OMERI08G01670, OMERI01G26540, OMERI04G22950, NCRNA_368, OMERI04G09390, OMERI11G18370, OMERI05G12770, OMERI02G16750, OMERI01G23440, OMERI08G13670, OMERI06G27790, OMERI02G24960, OMERI11G04320, OMERI09G06900, OMERI02G17370,
OMERI08G01710, OMERI03G01540, OMERI11G02390, OMERI04G22190, OMERI07G17690, OMERI06G17950, OMERI02G23150, OMERI12G09120, OMERI08G15860, OMERI12G11520, OMERI06G15120, OMERI05G19190, OMERI05G08490, OMERI02G12790, OMERI10G03040, OMERI02G02630, OMERI01G34350, OMERI01G36830, OMERI09G14280, OMERI06G05700, OMERI03G12220, OMERI09G03050, OMERI04G04410, OMERI01G01420, OMERI02G12230,
OMERI01G39670, OMERI07G11790, OMERI03G26890, OMERI01G20940, OMERI03G37880, OMERI11G04600, OMERI06G16950, OMERI04G00430, OMERI01G11430, OMERI02G09780, OMERI05G16130, OMERI02G18940, OMERI03G37320, OMERI03G23960, OMERI01G15960, OMERI04G21950, OMERI03G29330, OMERI01G10100, OMERI01G34900, OMERI05G15170, OMERI01G26500, OMERI08G01060, OMERI05G23880, OMERI02G11700, OMERI03G03700,
OMERI02G04550, OMERI08G14390, OMERI05G01060, OMERI02G31180, OMERI01G19460, NCRNA_6945, OMERI06G08000, OMERI12G13550, OMERI03G30560, OMERI07G02600, OMERI07G04710, OMERI03G37450, OMERI02G02830, OMERI07G14370, OMERI05G05580, OMERI08G13800, OMERI05G13860, OMERI02G26010, OMERI07G21700, OMERI08G16680, OMERI08G06670, OMERI06G22500, OMERI02G29670, OMERI06G17650, OMERI04G21070,
OMERI05G02050, OMERI08G16560, OMERI03G26170, OMERI09G11010, OMERI05G12360, OMERI02G22730, OMERI02G02280, OMERI03G17920, OMERI02G30150, OMERI04G13330, OMERI02G35370, OMERI09G08240, OMERI06G11880, OMERI10G04370, OMERI10G07230, OMERI10G13520, OMERI08G16020, OMERI04G09550, OMERI07G00950, OMERI06G17160, OMERI07G02660, OMERI08G07980, OMERI05G04700, OMERI11G02740, OMERI08G04450,
OMERI08G06700, OMERI04G09370, OMERI06G08880, OMERI01G00400, OMERI02G08120, OMERI08G08610, OMERI11G17090, OMERI03G27190, OMERI07G06750, OMERI08G10630, OMERI08G08010, OMERI03G16140, OMERI06G10400, OMERI05G10920, OMERI11G16790, OMERI11G08810, OMERI02G32290, OMERI03G31220, OMERI08G04740, OMERI12G10660, OMERI02G29530, OMERI01G06000, OMERI01G15870, OMERI12G10010, OMERI03G25540,
OMERI12G13190, OMERI03G25350, OMERI12G11580, OMERI10G04120, OMERI02G14350, OMERI11G01900, OMERI01G10380, OMERI02G33960, OMERI04G01540, OMERI02G22010, OMERI05G03520, OMERI02G32750, OMERI08G15360, OMERI03G04820, OMERI08G00370, OMERI07G03100, OMERI11G04950, NCRNA_603, OMERI04G21140, OMERI11G13660, OMERI02G28400, OMERI09G15100, OMERI03G13110, OMERI11G10320, OMERI02G21120,
OMERI12G07030, OMERI02G30250, OMERI02G28000, OMERI01G40950, OMERI04G09780, OMERI06G05580, OMERI12G09290, OMERI01G26680, OMERI05G09530, OMERI03G02860, OMERI09G08930, OMERI04G10760, OMERI11G02350, OMERI10G12080, OMERI08G14150, OMERI01G16510, OMERI05G05540, OMERI06G11310, OMERI05G16010, OMERI02G26390, OMERI02G32030, OMERI01G29280, OMERI07G02230, OMERI10G10950, OMERI03G22390,
OMERI12G09490, OMERI08G15900, OMERI03G29970, NCRNA_1880, OMERI12G11590, OMERI07G02920, OMERI03G34620, OMERI07G20330, TRNA_393, OMERI08G13170, OMERI07G19750, OMERI08G02630, OMERI07G12960, OMERI04G24980, OMERI03G35940, OMERI03G29730, OMERI01G08830, OMERI02G15940, OMERI01G19960, OMERI11G02110, OMERI08G02310, OMERI04G02850, OMERI03G07480, OMERI11G03520, OMERI06G08340,
OMERI08G18350, OMERI02G33720, OMERI07G02260, OMERI03G14560, OMERI01G00390, OMERI03G31420, OMERI12G12070, OMERI01G03530, OMERI11G05170, OMERI01G37230, OMERI07G04910, OMERI06G13130, OMERI12G07460, OMERI11G07060, OMERI02G32950, OMERI03G35760, OMERI11G08390, OMERI05G14890, OMERI06G10970, OMERI12G03900, OMERI03G24340, OMERI03G33520, OMERI02G34990, OMERI08G07490, OMERI07G04780,
OMERI03G16540, OMERI03G25830, OMERI06G11360, OMERI04G22930, OMERI03G17670, OMERI05G21740, OMERI07G16780, OMERI03G19230, OMERI07G18110, OMERI09G00470, OMERI12G14050, OMERI02G14740, OMERI01G38880, OMERI01G24180, OMERI11G14500, OMERI04G06030, OMERI04G03150, OMERI02G32700, OMERI10G12000, OMERI05G01780, OMERI01G25800, OMERI09G11320, OMERI01G07800, OMERI01G28840, OMERI09G03750,
OMERI09G12420, OMERI11G07090, OMERI05G07310, OMERI05G07330, OMERI06G26180, OMERI05G17330, OMERI01G16520, OMERI12G07790, OMERI03G04490, OMERI08G03160, OMERI02G31960, OMERI05G05500, OMERI02G32540, OMERI01G26100, OMERI02G10020, OMERI01G05190, OMERI10G05590, OMERI07G16360, OMERI04G17700, OMERI04G25270, OMERI03G17630, OMERI06G23320, OMERI09G01010, OMERI09G05340, OMERI01G31580,
OMERI05G22430, OMERI04G03040, OMERI01G39330, OMERI02G06680, OMERI09G08430, OMERI06G20340, OMERI06G24900, OMERI11G10580, OMERI02G19420, OMERI07G01130, OMERI12G02900, OMERI11G15090, OMERI04G09290, OMERI01G08060, OMERI09G08900, OMERI08G15760, OMERI05G03180, OMERI06G03650, OMERI08G11400, OMERI03G09710, OMERI12G13130, OMERI01G02570, OMERI03G02030, OMERI05G13930, OMERI02G25840,
OMERI01G17330, OMERI12G07410, OMERI03G28260, OMERI11G03680, OMERI11G09960, OMERI01G18960, OMERI05G10830, OMERI07G15160, OMERI05G15340, OMERI04G20850, OMERI03G28400, OMERI09G03110, OMERI02G17710, OMERI05G16090, OMERI02G09690, OMERI12G08880, OMERI06G00280, OMERI10G15130, OMERI02G24770, OMERI08G13020, OMERI10G14790, OMERI12G14860, OMERI11G06470, OMERI01G41910, OMERI05G11740,
OMERI01G23120, OMERI01G28650, OMERI02G19190, OMERI01G19940, OMERI07G12190, OMERI03G05820, OMERI11G17930, OMERI02G13290, OMERI01G04980, OMERI03G06540, OMERI01G41730, OMERI04G17670, OMERI01G16560, OMERI04G16490, OMERI12G08320, OMERI10G15100, OMERI09G06560, OMERI11G08900, OMERI03G27580, OMERI01G34110, OMERI06G10320, OMERI01G27850, OMERI10G10780, OMERI07G11000, OMERI01G26350,
OMERI05G21820, OMERI01G08970, OMERI01G24020, OMERI05G08220, OMERI01G03040, OMERI03G32600, OMERI04G15690, OMERI06G15800, OMERI04G26050, OMERI01G03190, OMERI03G23770, OMERI02G15960, OMERI04G09710, OMERI02G28120, OMERI03G27690, OMERI01G06920, OMERI03G21060, OMERI06G08140, OMERI07G05000, OMERI06G15630, OMERI01G16070, OMERI02G16240, OMERI07G21050, OMERI03G16870, OMERI10G07420,
OMERI10G00350, MOCS3, OMERI11G02130, OMERI10G14240, OMERI07G22630, NCRNA_1282, OMERI02G15650, OMERI07G20090, OMERI05G01840, OMERI05G11510, OMERI07G07680, OMERI08G08280, OMERI01G13610, OMERI01G19500, OMERI01G12770, OMERI07G11180, OMERI01G40790, OMERI02G13900, OMERI02G24760, OMERI07G18600, OMERI06G20100, OMERI10G05470, OMERI08G13640, OMERI06G07440, OMERI07G02050,
OMERI12G12150, OMERI11G09300, OMERI03G22330, OMERI07G01680, OMERI02G00180, OMERI05G12980, OMERI01G25910, OMERI09G02090, OMERI05G05030, OMERI02G31460, OMERI11G06920, OMERI08G03320, OMERI07G02110, OMERI06G05440, OMERI05G09260, OMERI02G18310, OMERI07G11610, OMERI06G17560, OMERI08G05520, OMERI07G03990, OMERI03G20560, OMERI08G13280, OMERI06G10010, OMERI02G29100, OMERI11G16180,
OMERI01G14320, OMERI04G25080, OMERI09G10900, OMERI03G20750, OMERI04G25160, NCRNA_944, OMERI01G15190, OMERI06G08700, NCRNA_981, OMERI10G14390, OMERI12G10030, OMERI12G13150, NCRNA_6729, OMERI03G24510, OMERI12G03980, OMERI08G10830, OMERI05G06890, OMERI06G27190, OMERI06G21840, OMERI07G03530, OMERI01G35760, OMERI10G04970, OMERI07G14430, OMERI04G11880, OMERI07G03510,
OMERI07G04790, OMERI07G02250, OMERI05G22730, OMERI04G06720, OMERI07G18460, OMERI12G06560, OMERI03G16580, OMERI06G03390, OMERI10G01840, OMERI03G35270, OMERI07G02180, OMERI01G18900, OMERI03G32810, OMERI02G12620, OMERI03G00780, OMERI03G30580, OMERI01G09880, OMERI10G03980, OMERI09G07900, OMERI05G14670, OMERI06G17130, OMERI03G08000, OMERI01G23170, OMERI02G04860, OMERI04G07500,
OMERI04G17230, OMERI08G09710, TRNA_409, OMERI07G02710, OMERI06G20740, OMERI03G11870, OMERI08G18360, OMERI03G35700, OMERI01G31130, OMERI08G02470, OMERI10G11220, OMERI04G11910, OMERI01G13720, OMERI03G27790, OMERI05G05180, OMERI11G01720, OMERI08G00350, OMERI04G14330, OMERI06G24610, NCRNA_384, OMERI05G20710, OMERI05G16510, OMERI01G01830, OMERI11G02600, OMERI03G14150,
OMERI05G18110, OMERI03G14550, OMERI05G14290, OMERI11G02870, OMERI11G03210, OMERI08G16880, OMERI04G05330, OMERI07G03440, OMERI07G04560, OMERI05G00540, OMERI06G19110, OMERI01G17270, OMERI07G09650, OMERI06G01940, OMERI03G34410, OMERI11G07900, OMERI07G16170, OMERI05G11470, OMERI03G14680, OMERI03G29310, OMERI04G22210, OMERI03G24350, OMERI01G05730, OMERI08G09640, OMERI03G05870,
OMERI05G11540, OMERI07G07050, OMERI01G00030, OMERI06G11860, OMERI08G06840, OMERI02G26190, OMERI02G16880, OMERI01G26420, OMERI05G16910, OMERI03G25000, OMERI01G05210, OMERI09G06760, OMERI07G17360, OMERI05G12480, OMERI03G31350, OMERI10G11680, OMERI09G14490, OMERI12G05160, OMERI03G04240, OMERI05G21330, OMERI05G03550, OMERI05G19300, OMERI08G12560, OMERI05G20030, OMERI07G14030,
OMERI09G08280, OMERI09G13280, OMERI08G14030, OMERI03G05700, OMERI06G08680, OMERI01G28710, OMERI04G07630, OMERI02G08750, OMERI12G12710, TRNA_518, OMERI06G16660, OMERI11G05310, OMERI03G30680, OMERI06G06780, OMERI06G07600, OMERI03G27270, OMERI03G09760, OMERI08G03960, OMERI08G12640, OMERI05G14930, OMERI02G35520, OMERI06G24080, OMERI01G03300, OMERI08G02810, NCRNA_324,
OMERI12G08190, OMERI04G15920, OMERI08G02580, OMERI12G10770, OMERI04G16310, OMERI11G13210, OMERI02G19500, OMERI06G02700, OMERI03G37960, OMERI05G21250, OMERI02G29940, OMERI08G00490, OMERI07G14760, OMERI02G25050, OMERI02G19320, OMERI03G22800, OMERI06G25320, OMERI09G12640, OMERI10G04930, OMERI01G05830, OMERI03G18760, OMERI07G01160, OMERI01G06450, OMERI05G01260, OMERI03G31000,
OMERI09G04440, OMERI03G00480, OMERI01G08760, OMERI03G18170, OMERI08G14270, OMERI06G06000, OMERI07G05370, OMERI04G15260, OMERI06G23020, OMERI01G19180, OMERI11G19010, OMERI06G12410, OMERI06G10020, OMERI03G27470, NCRNA_830, OMERI04G21760, OMERI09G08810, OMERI01G23190, OMERI03G23390, OMERI06G20420, OMERI09G03480, OMERI06G04700, OMERI11G01990, OMERI04G20730, OMERI03G18860,
OMERI12G09690, OMERI03G19570, OMERI02G32070, OMERI02G11350, OMERI12G06610, OMERI02G24300, OMERI07G06740, OMERI03G30910, OMERI02G35400, OMERI06G16580, OMERI01G21990, OMERI08G00160, OMERI07G02800, OMERI05G01340, OMERI06G23920, NCRNA_197, OMERI05G04090, OMERI11G17420, OMERI03G10610, OMERI01G13080, OMERI03G13530, OMERI08G15370, OMERI03G08230, OMERI12G11250, OMERI02G03430,
OMERI11G15680, OMERI02G30950, OMERI04G11940, OMERI02G33020, OMERI01G38250, OMERI10G15210, OMERI12G00200, OMERI07G04680, OMERI03G34460, OMERI06G22590, OMERI03G32930, OMERI02G07290, OMERI02G18480, OMERI02G34290, OMERI11G04900, OMERI04G19500, OMERI11G15810, OMERI03G32360, OMERI07G21640, OMERI02G19810, OMERI01G12310, OMERI06G08060, OMERI11G01070, OMERI08G03970, OMERI06G25400,
OMERI09G06370, OMERI03G36090, OMERI01G21740, OMERI02G16180, OMERI01G31880, OMERI03G15630, OMERI05G20150, OMERI12G14350, OMERI06G07850, OMERI09G01550, OMERI12G09960, OMERI03G14280, OMERI07G03070, OMERI08G09320, OMERI06G13790, OMERI07G09370, OMERI03G06360, OMERI07G18550, OMERI03G22710, OMERI06G25520, OMERI02G27400, OMERI01G33120, OMERI12G12490, OMERI04G17610, OMERI11G00270,
OMERI05G14990, OMERI07G12860, OMERI12G01890, OMERI02G20910, OMERI07G01720, OMERI06G24210, OMERI08G06600, OMERI03G13130, OMERI02G21720, OMERI11G06840, OMERI06G15460, OMERI01G29970, OMERI05G03320, OMERI01G14640, OMERI10G10660, OMERI03G35670, OMERI03G06220, OMERI02G10240, NCRNA_1674, OMERI06G03660, OMERI06G26160, OMERI01G25460, OMERI03G15540, NCRNA_7201, OMERI03G13560,
OMERI01G18590, OMERI08G10480, OMERI04G23660, OMERI09G06840, OMERI02G24720, OMERI02G09300, OMERI09G10310, OMERI08G01830, OMERI05G21080, OMERI04G19280, OMERI02G23910, OMERI05G10940, OMERI12G11980, OMERI07G21910, OMERI06G28140, OMERI11G06490, OMERI11G02940, OMERI01G08740, OMERI03G02600, OMERI10G10090, OMERI01G29290, OMERI11G06700, OMERI01G03320, OMERI02G13440, OMERI01G12980,
OMERI03G21440, TRNA_423, OMERI01G05620, OMERI08G18380, OMERI07G16390, OMERI01G25430, OMERI02G21100, OMERI04G16080, OMERI12G06310, OMERI07G18160, OMERI06G23390, OMERI10G02350, OMERI02G34170, OMERI02G05330, OMERI06G05570, OMERI06G25910, OMERI06G25160, OMERI04G22720, OMERI03G19530, OMERI05G06940, OMERI07G10370, OMERI05G04750, OMERI08G14640, OMERI03G09120, OMERI03G16890,
OMERI02G03480, OMERI01G29200, OMERI01G35710, OMERI02G21070, OMERI02G32870, OMERI03G00920, OMERI08G18770, OMERI04G11970, OMERI02G13860, OMERI03G34940, OMERI01G05910, OMERI12G06160, OMERI07G04670, OMERI01G20830, OMERI01G02620, OMERI06G10510, OMERI03G33010, OMERI09G06110, OMERI11G02120, OMERI02G10630, OMERI03G25050, OMERI05G20890, OMERI08G14800, OMERI10G03950, OMERI12G07530,
OMERI07G02220, OMERI04G22810, OMERI02G27540, OMERI04G15630, OMERI02G32970, OMERI11G13840, OMERI07G12170, OMERI12G13770, OMERI08G13970, OMERI01G36630, OMERI01G28920, OMERI03G20860, OMERI04G08400, OMERI11G05680, OMERI02G26580, OMERI11G07320, OMERI06G12720, OMERI10G07740, OMERI04G17170, OMERI06G11760, OMERI07G19640, OMERI07G01380, OMERI05G00630, OMERI03G13990, OMERI01G26410,
OMERI03G30600, OMERI09G10850, OMERI12G12560, OMERI09G00740, OMERI12G01770, OMERI10G14560, OMERI01G41500, OMERI06G05030, OMERI08G06000, OMERI06G25620, OMERI05G20300, OMERI12G12900, OMERI02G06120, OMERI05G06160, OMERI07G15760, OMERI05G12290, OMERI03G37820, OMERI02G29160, OMERI04G10040, OMERI08G13530, OMERI02G35470, OMERI05G03230, OMERI09G09610, OMERI06G11940, OMERI11G01430,
OMERI08G00560, OMERI11G11570, OMERI01G39870, OMERI02G11720, NCRNA_492, OMERI06G23940, OMERI06G24330, OMERI02G14270, OMERI02G11920, OMERI07G04720, OMERI02G15500, OMERI06G11830, OMERI03G19040, OMERI07G15980, OMERI07G05710, OMERI01G01500, OMERI07G05350, OMERI10G11860, OMERI05G10660, OMERI01G07340, OMERI03G01280, OMERI01G01270, OMERI03G18790, OMERI01G32180, OMERI02G14780,
OMERI02G10920, OMERI06G17260, OMERI01G01280, OMERI03G21140, OMERI02G27810, OMERI11G07360, OMERI02G07020, OMERI01G07180, OMERI03G01340, OMERI02G12970, OMERI07G07450, OMERI01G09010, OMERI11G01950, OMERI09G03230, OMERI08G04750, OMERI03G23410, OMERI02G24910, OMERI03G10020, OMERI03G33500, OMERI02G18930, OMERI07G10380, OMERI08G00090, OMERI11G08860, OMERI05G19970, OMERI05G08130,
OMERI08G14600, OMERI06G23170, OMERI01G05220, OMERI01G13030, OMERI07G17910, OMERI12G02030, OMERI07G19770, OMERI03G25180, OMERI07G11990, OMERI02G17660, OMERI02G08720, OMERI11G05100, OMERI02G17600, OMERI10G15000, OMERI01G03930, OMERI06G22210, OMERI03G24310, OMERI02G29380, OMERI02G34730, OMERI11G18590, OMERI07G16520, OMERI05G04830, OMERI05G00340, OMERI10G10820, OMERI09G08410,
OMERI09G07650, OMERI01G24130, OMERI09G01810, OMERI01G07810, OMERI11G10540, OMERI03G35170, OMERI12G09040, OMERI01G28200, OMERI01G08640, OMERI07G13970, OMERI10G09630, OMERI09G10040, OMERI01G17740, OMERI04G02340, OMERI12G12120, OMERI04G01620, OMERI03G24670, OMERI01G38120, OMERI04G01090, OMERI03G35130, OMERI01G04520, OMERI05G08110, OMERI10G01760, OMERI07G07540, OMERI04G09980,
OMERI01G06390, OMERI11G17000, OMERI03G21770, OMERI12G14520, OMERI10G07220, OMERI07G11460, OMERI04G11770, OMERI02G28740, OMERI02G34980, OMERI06G24520, OMERI04G09640, OMERI05G08070, OMERI03G31430, OMERI02G21440, OMERI04G09270, OMERI05G02400, OMERI08G15000, OMERI02G25860, OMERI10G07860, OMERI01G30520, OMERI07G14390, OMERI08G02400, OMERI06G18670, OMERI03G37010, OMERI04G20480,
OMERI04G25410, OMERI06G20540, OMERI05G14000, TRNA_479, OMERI12G06460, OMERI01G27280, OMERI07G20830, NCRNA_1276, OMERI11G05810, OMERI01G20700, OMERI01G09750, OMERI02G13390, OMERI09G10890, OMERI12G03950, OMERI07G13090, NCRNA_764, OMERI10G04920, OMERI06G13730, OMERI03G33780, OMERI10G11390, OMERI03G06170, OMERI09G03300, OMERI09G01640, OMERI11G15530, OMERI09G09050,
OMERI11G09850, OMERI02G28830, OMERI04G13350, OMERI02G15290, OMERI07G03830, OMERI02G25260, OMERI06G18760, OMERI01G19720, OMERI04G09540, OMERI10G02840, OMERI07G12470, OMERI05G05150, OMERI09G09030, OMERI03G12360, OMERI01G10550, OMERI11G16610, OMERI02G11600, OMERI12G02800, OMERI04G11750, OMERI01G24050, OMERI01G16080, OMERI02G26500, OMERI05G11800, OMERI07G01370, OMERI07G06720,
OMERI06G15180, OMERI09G13520, OMERI01G23100, OMERI02G22760, OMERI03G07790, OMERI06G25420, OMERI06G06060, OMERI01G35140, OMERI02G03760, OMERI02G16790, OMERI06G26430, OMERI11G10300, OMERI02G14800, OMERI03G27970, OMERI02G14370, OMERI07G07060, OMERI01G19170, OMERI06G06150, OMERI04G01120, OMERI03G04760, OMERI05G03200, OMERI01G29130, OMERI08G02750, OMERI12G08020, OMERI09G05280,
OMERI05G14750, OMERI10G08230, OMERI01G21290, OMERI06G19470, OMERI02G21290, OMERI06G10800, OMERI07G09070, OMERI01G37800, OMERI03G34340, OMERI04G17390, OMERI05G15370, OMERI02G01770, OMERI10G07970, OMERI01G00160, OMERI01G32070, OMERI04G26180, OMERI02G14550, OMERI02G32790, OMERI01G27110, OMERI10G00060, OMERI03G37870, OMERI10G06280, OMERI09G12770, OMERI03G00960, OMERI04G02500,
OMERI05G05350, OMERI06G18970, OMERI05G14490, OMERI06G23930, OMERI10G08710, OMERI03G11940, OMERI02G32590, OMERI01G20270, NCRNA_1076, OMERI04G07250, OMERI11G03730, OMERI05G11010, OMERI06G24760, OMERI02G31190, OMERI10G09130, OMERI03G27020, OMERI03G00900, OMERI05G05440, OMERI06G17080, OMERI08G15740, OMERI09G00170, OMERI03G38310, OMERI06G13860, OMERI08G01270, NCRNA_421,
OMERI09G10740, OMERI07G19080, OMERI05G12200, OMERI04G03420, OMERI02G11500, OMERI05G02430, NCRNA_406, OMERI11G03690, OMERI04G07140, OMERI01G11590, OMERI02G11290, OMERI05G17360, OMERI02G24010, OMERI09G05190, OMERI03G20600, OMERI12G10090, OMERI08G15070, OMERI10G14300, OMERI04G26140, OMERI08G11200, OMERI01G36880, OMERI10G12670, OMERI03G37310, OMERI01G22210, OMERI01G28360,
OMERI07G00820, OMERI04G24030, OMERI03G17750, OMERI11G17960, OMERI06G23620, OMERI02G23410, OMERI12G13170, OMERI05G14140, OMERI08G02450, OMERI09G08250, OMERI06G06830, OMERI08G17080, OMERI06G05540, OMERI05G02870, OMERI09G14230, OMERI01G17790, OMERI11G15760, OMERI07G00920, OMERI09G03740, OMERI02G22290, OMERI05G12120, OMERI11G02970, OMERI10G08360, OMERI04G12060, OMERI01G37760,
OMERI01G35800, OMERI06G20530, OMERI12G06060, OMERI07G08530, OMERI01G41350, OMERI04G23450, OMERI01G17280, OMERI04G14250, OMERI06G06890, OMERI11G13470, OMERI01G11070, OMERI03G29620, NCRNA_7169, OMERI01G16390, OMERI03G32660, OMERI07G10830, OMERI03G14940, OMERI05G11160, OMERI07G02730, OMERI08G02140, OMERI11G11750, OMERI02G31570, OMERI09G09630, OMERI06G27280, OMERI07G21480,
OMERI01G17170, OMERI02G19090, OMERI07G06760, OMERI03G27910, OMERI06G02930, OMERI06G25680, OMERI04G01250, OMERI05G04260, OMERI03G36890, OMERI07G14910, OMERI06G21100, OMERI02G15700, OMERI08G03520, OMERI08G01890, OMERI01G31690, OMERI04G18580, OMERI03G21930, OMERI06G12210, OMERI01G26020, OMERI01G32140, OMERI02G30460, OMERI07G02510, OMERI05G05090, OMERI06G09770, OMERI03G12630,
OMERI09G03180, OMERI02G22280, OMERI08G12190, OMERI03G00580, OMERI04G22700, OMERI07G00550, OMERI01G23370, OMERI01G32000, OMERI12G10140, OMERI03G09720, OMERI05G02660, OMERI08G01840, OMERI05G19920, OMERI10G03820, OMERI03G27160, NCRNA_6760, OMERI02G23180, OMERI11G14820, OMERI02G35890, OMERI11G11390, OMERI01G22370, OMERI08G13300, OMERI09G04840, OMERI03G30040, OMERI01G34480,
OMERI04G07910, NCRNA_1307, OMERI06G26880, OMERI06G11330, OMERI10G09170, OMERI07G06380, OMERI03G37480, OMERI05G01240, OMERI10G13210, OMERI01G41980, OMERI05G15240, OMERI08G12450, NCRNA_1176, OMERI04G17910, OMERI05G15720, OMERI08G18330, OMERI01G22080, OMERI01G21570
